Menaquinone biosynthesis in Jejubacter calystegiae KSNA2

Genome GCF_005671395.1 (Gammaproteobacteria); 10 of 12 orthologous groups present.

- MenF, Isochorismate synthase (COG1169; EC 5.4.4.2): FEM41_RS12940 (WP_138096365.1, 390 aa), FEM41_RS22240 (WP_138098551.1, 433 aa)
- MenD, 2-succinyl-5-enolpyruvyl-6-hydroxy-3-cyclohexene-1-carboxylate synthase (COG1165; EC 2.2.1.9): FEM41_RS22235 (WP_138098550.1, 556 aa)
- MenH, 2-succinyl-6-hydroxy-2,4-cyclohexadiene-1-carboxylate synthase (COG0596; EC 4.2.99.20): FEM41_RS00655 (WP_138093332.1, 302 aa), FEM41_RS00950 (WP_138093480.1, 257 aa), FEM41_RS01260 (WP_138093649.1, 278 aa), FEM41_RS01270 (WP_138093653.1, 280 aa), FEM41_RS01545 (WP_138093778.1, 316 aa), FEM41_RS02325 (WP_138094063.1, 293 aa), FEM41_RS03760 (WP_138094577.1, 259 aa), FEM41_RS04065 (WP_138094696.1, 335 aa), FEM41_RS07500 (WP_138095388.1, 277 aa), FEM41_RS12150 (WP_138096224.1, 269 aa), FEM41_RS12520 (WP_138096290.1, 248 aa), FEM41_RS13290 (WP_138096424.1, 255 aa), FEM41_RS15825 (WP_138097162.1, 261 aa), FEM41_RS16785 (WP_138097341.1, 253 aa), FEM41_RS19465 (WP_138097827.1, 281 aa), FEM41_RS22230 (WP_138098548.1, 260 aa)
- MenC, O-succinylbenzoate synthase (COG1441; EC 4.2.1.113): FEM41_RS22220 (WP_138098544.1, 321 aa)
- MenE/FadK, O-succinylbenzoic acid-CoA ligase (COG0318; EC 6.2.1.26): FEM41_RS00520 (WP_138093256.1, 719 aa), FEM41_RS05175 (WP_138094978.1, 519 aa), FEM41_RS11920 (WP_138096180.1, 494 aa), FEM41_RS19605 (WP_138097853.1, 561 aa), FEM41_RS22215 (WP_138098542.1, 455 aa)
- MenB, 1,4-dihydroxy-2-naphthoyl-CoA synthase (COG0447; EC 4.1.3.36): FEM41_RS22225 (WP_138098546.1, 285 aa)
- FadM, 1,4-dihydroxy-2-naphthoyl-CoA hydrolase (COG0824; EC 3.1.2.28): FEM41_RS11025 (WP_241666630.1, 133 aa), FEM41_RS13470 (WP_138096458.1, 134 aa), FEM41_RS15315 (WP_138096973.1, 140 aa)
- MenA, 1,4-dihydroxy-2-naphthoate polyprenyltransferase (COG1575; EC 2.5.1.74): FEM41_RS06285 (WP_138095177.1, 311 aa)
- Add, 6-amino-6-deoxyfutalosine deaminase (COG1816; EC 3.5.4.40): FEM41_RS16600 (WP_138097308.1, 333 aa)
- MtnN, Futalosine hydrolase (COG0775; EC 3.2.2.26): FEM41_RS09955 (WP_138095829.1, 232 aa), FEM41_RS21275 (WP_138098195.1, 485 aa)
Not found in this genome: MqnA (COG1427), MqnD (COG2107)
